Pathway: Vibrio cholerae infection - Ectopseudomonas chengduensis
KEGG pathway pche05110
Organism: Ectopseudomonas chengduensis (Prokaryotes > Bacteria > other Gammaproteobacteria > Ectopseudomonas)
Projected from a reference pathway through KEGG orthologs, so not all of it need apply to this organism.
Class: Human Diseases > Infectious disease: bacterial

[Genes]
  QYM18_12885: zonular occludens toxin domain-containing protein [K10954]
